# Viral life cycle - HIV-1 - Oncorhynchus clarkii lewisi (westslope cutthroat trout)
KEGG pathway ocla03250
Organism: Oncorhynchus clarkii lewisi (westslope cutthroat trout) (Eukaryotes > Animals > Fishes > other Teleostei)
Projected from a reference pathway through KEGG orthologs, so not all of it need apply to this organism.
Class: Genetic Information Processing > Information processing in viruses

## Interactions and regulation (reference wiring, genes placed by orthology)
  Key: -> activation, -| inhibition, => induced expression, =| repressed expression, --- binding, -+- dissociation, ..> indirect effect, -/- lost interaction, ... state change.
  cdk9 phosphorylates nelfcd and supt4h1

## Genes
  139373513: furin (paired basic amino acid cleaving enzyme) b isoform X1 [K01349; EC 3.4.21.75]
  139384681: furin-1-like [K01349; EC 3.4.21.75]
  139406663: furin-like isoform X1 [K01349; EC 3.4.21.75]
  139410853: furin-like [K01349; EC 3.4.21.75]
  139411511: furin-1-like isoform X1 [K01349; EC 3.4.21.75]
  cdk9 (139408364): cyclin-dependent kinase 9 [K02211; EC 2.7.11.22, 2.7.11.23]
  139388029: peptidyl-prolyl cis-trans isomerase A-like [K03767; EC 5.2.1.8]
  139408439: peptidyl-prolyl cis-trans isomerase A-like [K03767; EC 5.2.1.8]
  139380312: C-C chemokine receptor type 5-like [K04180]
  139380167: C-X-C chemokine receptor type 4-like [K04189]
  139364784: histone acetyltransferase p300-like isoform X1 [K04498; EC 2.3.1.48]
  139376694: histone acetyltransferase p300-like isoform X1 [K04498; EC 2.3.1.48]
  139381184: histone acetyltransferase p300-like [K04498; EC 2.3.1.48]
  139402041: CREB-binding protein-like [K04498; EC 2.3.1.48]
  139402046: CREB-binding protein-like [K04498; EC 2.3.1.48]
  139402052: CREB-binding protein-like [K04498; EC 2.3.1.48]
  139421312: histone acetyltransferase p300-like isoform X1 [K04498; EC 2.3.1.48]
  crebbpa (139424428): CREB-binding protein [K04498; EC 2.3.1.48]
  kat2a (139364712): histone acetyltransferase KAT2A [K06062; EC 2.3.1.48]
  139373744: histone acetyltransferase KAT2B-like isoform X1 [K06062; EC 2.3.1.48]
  139391840: histone acetyltransferase KAT2B isoform X1 [K06062; EC 2.3.1.48]
  139421168: histone acetyltransferase KAT2A [K06062; EC 2.3.1.48]
  139394329: peptidyl-prolyl cis-trans isomerase NIMA-interacting 1-like isoform X1 [K09578; EC 5.2.1.8]
  139394677: peptidyl-prolyl cis-trans isomerase NIMA-interacting 1-like isoform X1 [K09578; EC 5.2.1.8]
  139368279: microtubule-associated protein 1S-like [K10429]
  139377467: microtubule-associated protein 1A-like [K10429]
  map1aa (139384416): microtubule-associated protein 1A isoform X1 [K10429]
  139388421: microtubule-associated protein 1B-like [K10429]
  139407486: microtubule-associated protein futsch-like [K10429]
  139408490: microtubule-associated protein 1B-like [K10429]
  139409050: microtubule-associated protein 1S-like [K10429]
  tsg101a (139367851): ESCRT-I complex subunit TSG101 [K12183]
  pdcd6ip (139373651): programmed cell death 6-interacting protein isoform X1 [K12200]
  139391755: programmed cell death 6-interacting protein-like isoform X1 [K12200]
  supt4h1 (139419402): transcription elongation factor SPT4 [K15171]
  nelfcd (139370979): negative elongation factor C/D [K15181]
  139372920: cyclin-T2-like isoform X1 [K15188]
  139380904: cyclin-T2-like [K15188]
  139402733: cyclin-T2-like isoform X1 [K15188]
  139416770: cyclin-T1-like isoform X1 [K15188]
  139396418: lens epithelium-derived growth factor-like isoform X1 [K25057]
  139399934: lens epithelium-derived growth factor-like isoform X1 [K25057]
